Pathway: Glycosaminoglycan degradation - Cervus canadensis (wapiti)
KEGG pathway ccad00531
Organism: Cervus canadensis (wapiti) (Eukaryotes > Animals > Mammals > Artiodactyla)
Projected from a reference pathway through KEGG orthologs, so not all of it need apply to this organism.
Class: Metabolism > Glycan biosynthesis and metabolism

## Heparan sulfate degradation (module M00078, complete in this genome)
(1) Heparan sulfate <=> (GlcA)2 (GlcN)1 (GlcNAc)1 (LIdoA)1 (S)4. Heparan sulfate + H2O <=> Heparan sulfate + G13034 (R07811, EC 3.2.1.166, 3.2.1.-). Catalysed by heparanase: HPSE (122428283); heparanase 2: HPSE2 (122446345).
(2) (GlcA)2 (GlcN)1 (GlcNAc)1 (LIdoA)1 (S)4 => (GlcA)2 (GlcN)1 (GlcNAc)1 (LIdoA)1 (S)3. G13034 + H2O <=> G13035 + Sulfate (R07812, EC 3.1.6.13). Catalysed by iduronate 2-sulfatase: IDS (122434594).
(3) (GlcA)2 (GlcN)1 (GlcNAc)1 (LIdoA)1 (S)3 => (GlcA)2 (GlcN)1 (GlcNAc)1 (S)3. G13035 + H2O <=> G13036 + L-Iduronic acid (R07813, EC 3.2.1.76). Catalysed by L-iduronidase: IDUA (122428125).
(4) (GlcA)2 (GlcN)1 (GlcNAc)1 (S)3 => (GlcA)2 (GlcN)1 (GlcNAc)1 (S)2. G13036 + H2O <=> G13037 + Sulfate (R07814, EC 3.10.1.1). Catalysed by N-sulfoglucosamine sulfohydrolase: SGSH (122438135).
(5) (GlcA)2 (GlcN)1 (GlcNAc)1 (S)2 => (GlcA)2 (GlcNAc)2 (S)2. Acetyl-CoA + G13037 <=> CoA + G13038 (R07815, EC 2.3.1.78). Catalysed by heparan-alpha-glucosaminide N-acetyltransferase: HGSNAT (122432246).
(6) (GlcA)2 (GlcNAc)2 (S)2 => (GlcA)2 (GlcNAc)1 (S)2. G13038 + H2O <=> G13039 + N-Acetyl-D-glucosamine (R07816, EC 3.2.1.50). Catalysed by alpha-N-acetylglucosaminidase: NAGLU (122441582).
(7) (GlcA)2 (GlcNAc)1 (S)2 => (GlcA)2 (GlcNAc)1 (S)1. Reaction R07817. No gene is listed for this step.
(8) (GlcA)2 (GlcNAc)1 (S)1 => (GlcA)1 (GlcNAc)1 (S)1. G13040 + H2O <=> G09660 + D-Glucuronate (R07818, EC 3.2.1.31). Catalysed by beta-glucuronidase: GUSB (122433410).
(9) (GlcA)1 (GlcNAc)1 (S)1 => (GlcA)1 (GlcNAc)1. G09660 + H2O <=> G02632 + Sulfate (R07819, EC 3.1.6.14). Catalysed by N-acetylglucosamine-6-sulfatase: GNS (122427718).

## Keratan sulfate degradation (module M00079, complete in this genome)
(1) Keratan sulfate => (Gal)2 (GlcNAc)2 (S)3. Reaction R07805. No gene is listed for this step.
(2) (Gal)2 (GlcNAc)2 (S)3 => (Gal)2 (GlcNAc)2 (S)2. G01945 + H2O <=> G01977 + Sulfate (R07806, EC 3.1.6.4). Catalysed by N-acetylgalactosamine-6-sulfatase: GALNS (122420353).
(3) (Gal)2 (GlcNAc)2 (S)2 => (Gal)1 (GlcNAc)2 (S)2. G01977 + H2O <=> G13073 + D-Galactose (R07807, EC 3.2.1.23). Catalysed by beta-galactosidase: GLB1 (122424898).
(4) (Gal)1 (GlcNAc)2 (S)2 => (Gal)1 (GlcNAc)2 (S)1. G13073 + H2O <=> G13074 + Sulfate (R07808, EC 3.1.6.14). Catalysed by N-acetylglucosamine-6-sulfatase: GNS.
(5) (Gal)1 (GlcNAc)2 (S)1 => (Gal)1 (GlcNAc)1 (S)1. G13074 + H2O <=> G01391 + N-Acetyl-D-glucosamine (R07809, EC 3.2.1.52). Catalysed by hexosaminidase: HEXA (122443123), 122454605, 122454606.
Alternative to steps 4-5: (Gal)1 (GlcNAc)2 (S)2 => (Gal)1 (GlcNAc)1 (S)1. G13073 + H2O <=> G01391 + N-Acetyl-D-glucosamine 6-sulfate (R07810, EC 3.2.1.52). Catalysed by hexosaminidase: HEXA, 122454605, 122454606.

## Dermatan sulfate degradation (module M00076, complete in this genome)
(1) Dermatan sulfate => (GalNAc)2 (GlcA)1 (LIdoA)1 (S)3. Reaction R07820. No gene is listed for this step.
(2) (GalNAc)2 (GlcA)1 (LIdoA)1 (S)3 => (GalNAc)2 (GlcA)1 (LIdoA)1 (S)2. G13041 + H2O <=> G13042 + Sulfate (R07821, EC 3.1.6.13). Catalysed by iduronate 2-sulfatase: IDS.
(3) (GalNAc)2 (GlcA)1 (LIdoA)1 (S)2 => (GalNAc)2 (GlcA)1 (S)2. G13042 + H2O <=> G12336 + L-Iduronic acid (R07822, EC 3.2.1.76). Catalysed by L-iduronidase: IDUA.
(4) (GalNAc)2 (GlcA)1 (S)2 => (GalNAc)2 (GlcA)1 (S)1. G12336 + H2O <=> G13043 + Sulfate (R07823, EC 3.1.6.12). Catalysed by arylsulfatase B: ARSB (122443004).
(5) (GalNAc)2 (GlcA)1 (S)1 => DWA-2. G13043 + H2O <=> DWA-2 + N-Acetylgalactosamine (R07824, EC 3.2.1.35). Catalysed by hyaluronoglucosaminidase: HYAL4 (122437937), 122438594, 122437938, 122425091, HYAL1 (122425095), HYAL2 (122425093).

## Further reactions
(GalNAc)2 (GlcA)1 (S)2 => DWA-2. G12336 + H2O <=> DWA-2 + N-Acetylgalactosamine 4-sulfate (R07825, EC 3.2.1.35). Catalysed by hyaluronoglucosaminidase: HYAL4, 122438594, 122437938, 122425091, HYAL1, HYAL2.
Hyaluronic acid => (GlcA)2 (GlcNAc)2. Hyaluronic acid + H2O <=> Hyaluronic acid + G00526 (R10905, EC 3.2.1.35). Catalysed by hyaluronoglucosaminidase: HYAL4, 122438594, 122437938, 122425091, HYAL1, HYAL2.
(GlcA)2 (GlcNAc)2 => (GlcA)1 (GlcNAc)2. G00526 + H2O <=> G00711 + D-Glucuronate (R10830, EC 3.2.1.31). Catalysed by beta-glucuronidase: GUSB.

## Modules complete in this genome
Dermatan sulfate degradation (M00076)
Chondroitin sulfate degradation (M00077)
Heparan sulfate degradation (M00078)
Keratan sulfate degradation (M00079)
